PRPP Biosynthesis (SMP0437254)

Organism: Bacteroides sp. 1_1_30
Category: Metabolite Pathway / Metabolic
Propagated by homology from SMP0000926

Description:
The biosynthesis of phosphoribosyl pyrophosphate begins as a product of the pentose phosphate and D-ribose 5-phosphate interaction. When catalyzed with a phosphopentomutase, the product is a ribose 1-phosphate. Ribose 1-phosphate can interact spontaneously with ATP resulting in a release of hydrogen ion, ADP and a ribose 1,5-biphosphate. Ribose 1,5-biphosphate is then phosphorylated through a ribose 1,5-bisphosphokinase resulting in the release of ADP and phosphoribosyl pyrophosphate. Phosphoribosyl pyrophosphate will then participate in the purine nucleotides de novo biosynthesis pathway. Alternatively pentose phosphate and D-ribose 5-phosphate's interaction can be phosphorylated through an ATP driven ribose-phosphate diphosphokinase resulting in a release of a hydrogen ion, an AMP and a phosphoribosyl pyrophosphate which will again participate in the purine nucleotides de novo biosynthesis pathway.

Reactions among these elements:
1. D-Ribose 5-phosphate + Adenosine triphosphate => Hydrogen Ion + Adenosine monophosphate + Phosphoribosyl pyrophosphate; catalysed by ribose-phosphate diphosphokinase

Proteins:
Guanylate kinase

Genes in the diagram:
HMPREF0127_00102, HMPREF0127_00517, gmk

Compounds and other labels in the diagram:
Adenosine diphosphate; Adenosine monophosphate; Adenosine triphosphate; D-Ribose 5-phosphate; Hydrogen Ion; Magnesium; Phosphate; Phosphoribosyl pyrophosphate; Protein; Ribose 1,5-bisphosphate; Ribose 1-phosphate